Lipid A biosynthesis in Polaribacter MED152

Genome GCF_000152945.2 (Bacteroidota); 9 of 9 orthologous groups present.

- LpxA, Acyl-[acyl carrier protein]--UDP-N-acetylglucosamine O-acyltransferase (COG1043; EC 2.3.1.129): MED152_RS02230 (WP_015480223.1, 261 aa)
  a (3R)-hydroxyacyl-[ACP] + UDP-N-acetyl-alpha-D-glucosamine = a UDP-3-O-[(3R)-3-hydroxyacyl]-N-acetyl-alpha-D-glucosamine + holo-[ACP]
- LpxC, UDP-3-O-acyl-N-acetylglucosamine deacetylase (COG0774; EC 3.5.1.108): MED152_RS02235 (WP_015480224.1, 463 aa)
  a UDP-3-O-[(3R)-3-hydroxyacyl]-N-acetyl-alpha-D-glucosamine + H2O = a UDP-3-O-[(3R)-3-hydroxyacyl]-alpha-D-glucosamine + acetate
- LpxD, UDP-3-O-[3-hydroxymyristoyl] glucosamine N-acyltransferase (COG1044; EC 2.3.1.191): MED152_RS02220 (WP_015480221.1, 305 aa), MED152_RS02240 (WP_015480225.1, 344 aa)
  a UDP-3-O-[(3R)-3-hydroxyacyl]-alpha-D-glucosamine + a (3R)-hydroxyacyl-[ACP] = a UDP-2-N,3-O-bis[(3R)-3-hydroxyacyl]-alpha-D-glucosamine + holo-[ACP] + H(+)
- LpxB, Lipid A disaccharide synthetase (COG0763; EC 2.4.1.182): MED152_RS06265 (WP_015481016.1, 372 aa)
  a lipid X + a UDP-2-N,3-O-bis[(3R)-3-hydroxyacyl]-alpha-D-glucosamine = a lipid A disaccharide + UDP + H(+)
- LpxK, Tetraacyldisaccharide-1-P 4'-kinase (Lipid A 4'-kinase) (COG1663; EC 2.7.1.130): MED152_RS04545 (WP_015480689.1, 342 aa)
  a lipid A disaccharide + ATP = a lipid IVA + ADP + H(+)
- KdsA, 3-deoxy-D-manno-octulosonic acid (KDO) 8-phosphate synthase (COG2877; EC 2.5.1.55): MED152_RS12125 (WP_015482184.1, 272 aa)
  D-arabinose 5-phosphate + phosphoenolpyruvate + H2O = 3-deoxy-alpha-D-manno-2-octulosonate-8-phosphate + phosphate
- KdsB, CMP-2-keto-3-deoxyoctulosonic acid synthetase (COG1212; EC 2.7.7.38): MED152_RS03555 (WP_015480488.1, 245 aa), MED152_RS05595 (WP_015480890.1, 250 aa)
  3-deoxy-alpha-D-manno-oct-2-ulosonate + CTP = CMP-3-deoxy-beta-D-manno-octulosonate + diphosphate
- KdtA, 3-deoxy-D-manno-octulosonic-acid transferase (COG1519; EC 2.4.99.12;EC 2.4.99.13): MED152_RS09520 (WP_015481659.1, 410 aa)
  a lipid IVA + CMP-3-deoxy-beta-D-manno-octulosonate = an alpha-Kdo-(2->6)-lipid IVA + CMP + H(+); an alpha-Kdo-(2->6)-lipid IVA + CMP-3-deoxy-beta-D-manno-octulosonate = an alpha-Kdo-(2->4)-alpha-Kdo-(2->6)-lipid IVA + CMP + H(+)
- LpxP, Palmitoleoyl-ACP: Kdo2-lipid-IV acyltransferase (COG1560; EC 2.3.1.242): MED152_RS00055 (WP_015479791.1, 306 aa), MED152_RS00060 (WP_041383230.1, 306 aa)
  (9Z)-hexadecenoyl-[ACP] + alpha-Kdo-(2->4)-alpha-Kdo-(2->6)-lipid IVA (E. coli) = (9Z)-hexadecenoyl-(Kdo)2-lipid IVA (E. coli) + holo-[ACP]
